Organism: Mus musculus (translated from human by orthology)
Evidence: text mining, prediction, high-throughput screens or automatic expansion of pathway diagrams; not curated as such by hand

Text-mined or predicted regulation:
1. Sp1 induces transcription of [this gene product] [ExTRI; PMID 10731711, 15528990]
2. Transcription factors without a cited paper, each regulates transcription of [this gene product]: Cebpa, Ctcf, Egr1, Fos, Foxa1, Gata3, Hnf4a, Tfap2c [PAZAR, DoRothEA confidence D]; Znf207 [ReMap, DoRothEA confidence D]

Target: St6galnac4
Identifier: Q8C3J2